Glycolysis in Microbulbifer donghaiensis

Class: Carbohydrate degradation. Proteins placed by automatic annotation (unreviewed entries).

Sub-pathway: D-glyceraldehyde 3-phosphate and glycerone phosphate from D-glucose
Step 2 of 4: glucose-6-phosphate isomerase (EC 5.3.1.9). Genes: pgi (SAMN04487965_1176, A0A1M4Y775), pgi (SAMN04487965_2179, A0A1M5CFL1)
  alpha-D-glucose 6-phosphate = beta-D-fructose 6-phosphate [RHEA:11816]
Step 3 of 4: diphosphate--fructose-6-phosphate 1-phosphotransferase (EC 2.7.1.90). Genes: pfp (SAMN04487965_1262, A0A1M4YID6)
  beta-D-fructose 6-phosphate + diphosphate = beta-D-fructose 1,6-bisphosphate + phosphate + H(+) [RHEA:13613]
Step 4 of 4: fructose-bisphosphate aldolase (EC 4.1.2.13). Genes: SAMN04487965_2914 (A0A1M5FGD0), SAMN04487965_3148 (A0A1M5GC14)
  beta-D-fructose 1,6-bisphosphate = D-glyceraldehyde 3-phosphate + dihydroxyacetone phosphate [RHEA:14729]

Sub-pathway: D-glyceraldehyde 3-phosphate from glycerone phosphate
Step 1 of 1: triose-phosphate isomerase (EC 5.3.1.1). Genes: tpiA (SAMN04487965_1378, A0A1M4YY12)
  D-glyceraldehyde 3-phosphate = dihydroxyacetone phosphate [RHEA:18585]

Sub-pathway: pyruvate from D-glyceraldehyde 3-phosphate
Step 2 of 5: phosphoglycerate kinase (EC 2.7.2.3). Genes: pgk (SAMN04487965_2913, A0A1M5FG39)
  (2R)-3-phosphoglycerate + ATP = (2R)-3-phospho-glyceroyl phosphate + ADP [RHEA:14801]
Step 3 of 5: phosphoglycerate mutase (2,3-diphosphoglycerate-dependent) (EC 5.4.2.11); phosphoglycerate mutase (2,3-diphosphoglycerate-independent) (EC 5.4.2.12). Genes: gpmI (SAMN04487965_1669, A0A1M4ZW14)
  (2R)-2-phosphoglycerate = (2R)-3-phosphoglycerate [RHEA:15901]
Step 4 of 5: phosphopyruvate hydratase (EC 4.2.1.11). Genes: eno (SAMN04487965_3094, A0A1M5G6D1)
  (2R)-2-phosphoglycerate = phosphoenolpyruvate + H2O [RHEA:10164]
Step 5 of 5: pyruvate kinase (EC 2.7.1.40). Genes: SAMN04487965_1170 (A0A1M4Y753), SAMN04487965_1660 (A0A1M4ZVQ3)
  pyruvate + ATP = phosphoenolpyruvate + ADP + H(+) [RHEA:18157]

Not placed at a step:
Other members. Genes: SAMN04487965_3272 (A0A1M5GW10)
